Purine metabolism - Aminipila terrae
KEGG pathway amic00230
Organism: Aminipila terrae (Prokaryotes > Bacteria > Clostridia > Aminipila)
Projected from a reference pathway through KEGG orthologs, so not all of it need apply to this organism.
Class: Metabolism > Nucleotide metabolism

Guanine ribonucleotide biosynthesis, IMP => GDP,GTP (module M00050, complete in this genome)
1. IMP => Xanthosine 5'-phosphate. IMP + NAD+ + H2O <=> Xanthosine 5'-phosphate + NADH + H+ (R01130, EC 1.1.1.205). Catalysed by IMP dehydrogenase: Ami3637_09910.
2. Xanthosine 5'-phosphate => GMP. ATP + Xanthosine 5'-phosphate + Ammonia <=> AMP + Diphosphate + GMP (R01230, EC 6.3.5.2). Catalysed by GMP synthase (glutamine-hydrolysing): guaA (Ami3637_09915). Alternatively: ATP + Xanthosine 5'-phosphate + L-Glutamine + H2O <=> AMP + Diphosphate + GMP + L-Glutamate (R01231, EC 6.3.5.2). Catalysed by GMP synthase (glutamine-hydrolysing): guaA.
3. GMP <=> GDP. ATP + GMP <=> ADP + GDP (R00332, EC 2.7.4.8). Catalysed by guanylate kinase: Ami3637_13275.
4. GDP <=> GTP. ATP + GDP <=> ADP + GTP (R00330, EC 2.7.4.6). Catalysed by nucleoside-diphosphate kinase: Ami3637_04080.

De novo purine biosynthesis, PRPP + glutamine => IMP (module M00048, partly present)
1. 5-Phospho-alpha-D-ribose 1-diphosphate + L-Glutamine => 5-Phosphoribosylamine. 5-Phosphoribosylamine + Diphosphate + L-Glutamate <=> L-Glutamine + 5-Phospho-alpha-D-ribose 1-diphosphate + H2O (R01072, EC 2.4.2.14). Catalysed by amidophosphoribosyltransferase: Ami3637_08790.
2. 5-Phosphoribosylamine => 5'-Phosphoribosylglycinamide. Reaction R04144. No gene is listed for this step.
3. 5'-Phosphoribosylglycinamide => 5'-Phosphoribosyl-N-formylglycinamide. 10-Formyltetrahydrofolate + 5'-Phosphoribosylglycinamide <=> Tetrahydrofolate + 5'-Phosphoribosyl-N-formylglycinamide (R04325, EC 2.1.2.2). Catalysed by phosphoribosylglycinamide formyltransferase 1: Ami3637_08800.
4. 5'-Phosphoribosyl-N-formylglycinamide => 2-(Formamido)-N1-(5'-phosphoribosyl)acetamidine. Reaction R04463. No gene is listed for this step.
5. 2-(Formamido)-N1-(5'-phosphoribosyl)acetamidine => Aminoimidazole ribotide. ATP + 2-(Formamido)-N1-(5'-phosphoribosyl)acetamidine <=> ADP + Orthophosphate + Aminoimidazole ribotide (R04208, EC 6.3.3.1). Catalysed by phosphoribosylformylglycinamidine cyclo-ligase: Ami3637_08795.
6. Aminoimidazole ribotide => 5-Carboxyamino-1-(5-phospho-D-ribosyl)imidazole. Reaction R07404. No gene is listed for this step.
7. 5-Carboxyamino-1-(5-phospho-D-ribosyl)imidazole <=> 1-(5-Phospho-D-ribosyl)-5-amino-4-imidazolecarboxylate (R07405, EC 5.4.99.18). Catalysed by 5-(carboxyamino)imidazole ribonucleotide mutase: purE (Ami3637_08780).
8. 1-(5-Phospho-D-ribosyl)-5-amino-4-imidazolecarboxylate <=> 1-(5'-Phosphoribosyl)-5-amino-4-(N-succinocarboxamide)-imidazole. ATP + 1-(5-Phospho-D-ribosyl)-5-amino-4-imidazolecarboxylate + L-Aspartate <=> ADP + Orthophosphate + 1-(5'-Phosphoribosyl)-5-amino-4-(N-succinocarboxamide)-imidazole (R04591, EC 6.3.2.6). Catalysed by phosphoribosylaminoimidazole-succinocarboxamide synthase: Ami3637_08785.
9. 1-(5'-Phosphoribosyl)-5-amino-4-(N-succinocarboxamide)-imidazole <=> 1-(5'-Phosphoribosyl)-5-amino-4-imidazolecarboxamide. 1-(5'-Phosphoribosyl)-5-amino-4-(N-succinocarboxamide)-imidazole <=> Fumarate + 1-(5'-Phosphoribosyl)-5-amino-4-imidazolecarboxamide (R04559, EC 4.3.2.2). Catalysed by adenylosuccinate lyase: Ami3637_06795.
10. 1-(5'-Phosphoribosyl)-5-amino-4-imidazolecarboxamide => 1-(5'-Phosphoribosyl)-5-formamido-4-imidazolecarboxamide. 10-Formyltetrahydrofolate + 1-(5'-Phosphoribosyl)-5-amino-4-imidazolecarboxamide <=> Tetrahydrofolate + 1-(5'-Phosphoribosyl)-5-formamido-4-imidazolecarboxamide (R04560, EC 2.1.2.3). Catalysed by phosphoribosylaminoimidazolecarboxamide formyltransferase / IMP cyclohydrolase: purH (Ami3637_08805).
11. 1-(5'-Phosphoribosyl)-5-formamido-4-imidazolecarboxamide <=> IMP. IMP + H2O <=> 1-(5'-Phosphoribosyl)-5-formamido-4-imidazolecarboxamide (R01127, EC 3.5.4.10). Catalysed by phosphoribosylaminoimidazolecarboxamide formyltransferase / IMP cyclohydrolase: purH.

Deoxyribonucleotide biosynthesis, ADP/GDP/CDP/UDP => dATP/dGTP/dCTP/dUTP (module M00053, partly present)
1. ADP => dADP. dADP + Thioredoxin disulfide + H2O <=> Thioredoxin + ADP (R02017, EC 1.17.4.1). Catalysed by ribonucleoside-diphosphate reductase alpha chain: Ami3637_06060.
2. dADP <=> dATP. ATP + dADP <=> ADP + dATP (R01137, EC 2.7.4.6). Catalysed by nucleoside-diphosphate kinase: Ami3637_04080.
3. New starting compound: GDP => dGDP. dGDP + Thioredoxin disulfide + H2O <=> GDP + Thioredoxin (R02019, EC 1.17.4.1). Catalysed by ribonucleoside-diphosphate reductase alpha chain: Ami3637_06060.
4. dGDP <=> dGTP. ATP + dGDP <=> ADP + dGTP (R01857, EC 2.7.4.6). Catalysed by nucleoside-diphosphate kinase: Ami3637_04080.
5. New starting compound: CDP => dCDP. dCDP + Thioredoxin disulfide + H2O <=> Thioredoxin + CDP (R02024, EC 1.17.4.1). Catalysed by ribonucleoside-diphosphate reductase alpha chain: Ami3637_06060.
6. dCDP => dCTP. ATP + dCDP <=> ADP + dCTP (R02326, EC 2.7.4.6). Catalysed by nucleoside-diphosphate kinase: Ami3637_04080.
7. New starting compound: UDP => dUDP. dUDP + Thioredoxin disulfide + H2O <=> Thioredoxin + UDP (R02018, EC 1.17.4.1). Catalysed by ribonucleoside-diphosphate reductase alpha chain: Ami3637_06060.
8. dUDP => dUTP. ATP + dUDP <=> ADP + dUTP (R02331, EC 2.7.4.6). Catalysed by nucleoside-diphosphate kinase: Ami3637_04080.

Adenine ribonucleotide degradation, AMP => Urate (module M00958, partly present)
1. AMP => IMP. Reaction R00181. No gene is listed for this step.
2. IMP => Inosine. IMP + H2O <=> Inosine + Orthophosphate (R01126, EC 3.1.3.5). Catalysed by 5'/3'-nucleotidase: surE (Ami3637_08490).
3. From the substrate of step 1: AMP => Adenosine. AMP + H2O <=> Adenosine + Orthophosphate (R00183, EC 3.1.3.5). Catalysed by 5'/3'-nucleotidase: surE.
4. Adenosine => Inosine. Adenosine + H2O <=> Inosine + Ammonia (R01560, EC 3.5.4.4). Catalysed by purine-nucleoside/S-methyl-5'-thioadenosine phosphorylase / adenosine deaminase: pgeF (Ami3637_11585).
5. Inosine <=> Hypoxanthine. Inosine + Orthophosphate <=> Hypoxanthine + alpha-D-Ribose 1-phosphate (R01863, EC 2.4.2.1). Catalysed by purine-nucleoside phosphorylase: deoD (Ami3637_14395); purine-nucleoside/S-methyl-5'-thioadenosine phosphorylase / adenosine deaminase: pgeF.
6. Hypoxanthine => Xanthine. Reaction R01768 or R01769. No gene is listed for this step.
7. Xanthine => Urate. Reaction R02103 or R02107. No gene is listed for this step.

Adenine ribonucleotide biosynthesis, IMP => ADP,ATP (module M00049, partly present)
1. IMP => N6-(1,2-Dicarboxyethyl)-AMP. Reaction R01135. No gene is listed for this step.
2. N6-(1,2-Dicarboxyethyl)-AMP => AMP. N6-(1,2-Dicarboxyethyl)-AMP <=> Fumarate + AMP (R01083, EC 4.3.2.2). Catalysed by adenylosuccinate lyase: Ami3637_06795.
3. AMP <=> ADP. ATP + AMP <=> 2 ADP (R00127, EC 2.7.4.3). Catalysed by adenylate kinase: Ami3637_05325.
4. ADP <=> ATP. ATP + NDP <=> ADP + Nucleoside triphosphate (R00331, EC 2.7.4.6). Catalysed by nucleoside-diphosphate kinase: Ami3637_04080.

Guanine ribonucleotide degradation, GMP => Urate (module M00959, partly present)
1. GMP => Guanosine. GMP + H2O <=> Guanosine + Orthophosphate (R01227, EC 3.1.3.5). Catalysed by 5'/3'-nucleotidase: surE.
2. Guanosine <=> Guanine. Guanosine + Orthophosphate <=> Guanine + alpha-D-Ribose 1-phosphate (R02147, EC 2.4.2.1). Catalysed by purine-nucleoside phosphorylase: deoD; purine-nucleoside/S-methyl-5'-thioadenosine phosphorylase / adenosine deaminase: pgeF.
3. Guanine => Xanthine. Reaction R01676. No gene is listed for this step.
4. Xanthine => Urate. Reaction R02103 or R02107. No gene is listed for this step.

Further reactions
- D-Ribose 5-phosphate => 5-Phospho-alpha-D-ribose 1-diphosphate. ATP + D-Ribose 5-phosphate <=> AMP + 5-Phospho-alpha-D-ribose 1-diphosphate (R01049, EC 2.7.6.1). Catalysed by ribose-phosphate pyrophosphokinase: prs (Ami3637_02240).
- Adenine => Hypoxanthine. Adenine + H2O <=> Hypoxanthine + Ammonia (R01244, EC 3.5.4.2). Catalysed by adenine deaminase: ade (Ami3637_00080), Ami3637_00085.
- Hypoxanthine => IMP. IMP + Diphosphate <=> Hypoxanthine + 5-Phospho-alpha-D-ribose 1-diphosphate (R01132, EC 2.4.2.8). Catalysed by hypoxanthine phosphoribosyltransferase: hpt (Ami3637_05045).
- Adenine <=> Deoxyadenosine. Deoxyadenosine + Orthophosphate <=> Adenine + 2-Deoxy-D-ribose 1-phosphate (R02557, EC 2.4.2.1). Catalysed by purine-nucleoside phosphorylase: deoD.
- dAMP <=> dADP. ATP + dAMP <=> ADP + dADP (R01547, EC 2.7.4.3). Catalysed by adenylate kinase: Ami3637_05325.
- dAMP <=> Deoxyadenosine. dAMP + H2O <=> Deoxyadenosine + Orthophosphate (R02088, EC 3.1.3.5). Catalysed by 5'/3'-nucleotidase: surE.
- Deoxyinosine <=> Hypoxanthine. Deoxyinosine + Orthophosphate <=> Hypoxanthine + 2-Deoxy-D-ribose 1-phosphate (R02748, EC 2.4.2.1). Catalysed by purine-nucleoside phosphorylase: deoD.
- Adenosine <=> Adenine. Adenosine + Orthophosphate <=> Adenine + alpha-D-Ribose 1-phosphate (R01561, EC 2.4.2.1). Catalysed by purine-nucleoside phosphorylase: deoD; purine-nucleoside/S-methyl-5'-thioadenosine phosphorylase / adenosine deaminase: pgeF.
- Xanthine => Xanthosine 5'-phosphate. Xanthosine 5'-phosphate + Diphosphate <=> Xanthine + 5-Phospho-alpha-D-ribose 1-diphosphate (R02142, EC 2.4.2.22, 2.4.2.8). Catalysed by hypoxanthine phosphoribosyltransferase: hpt; xanthine phosphoribosyltransferase: Ami3637_05500.
- Xanthosine 5'-phosphate => Xanthosine. Xanthosine 5'-phosphate + H2O <=> Xanthosine + Orthophosphate (R02719, EC 3.1.3.5). Catalysed by 5'/3'-nucleotidase: surE.
- Xanthosine <=> Xanthine. Xanthosine + Orthophosphate <=> Xanthine + alpha-D-Ribose 1-phosphate (R02297, EC 2.4.2.1). Catalysed by purine-nucleoside phosphorylase: deoD.
- Allantoate => (S)-Ureidoglycine. Allantoate + H2O <=> (S)-Ureidoglycine + Ammonia + CO2 (R02423, EC 3.5.3.9). Catalysed by allantoate deiminase: Ami3637_12465.
- Carbamoyl phosphate => HCO3- + Ammonia. ATP + Ammonia + HCO3- <=> ADP + Carbamoyl phosphate + H2O (R00150, EC 2.7.2.2). Catalysed by carbamate kinase: arcC (Ami3637_01130), arcC (Ami3637_13590).
- ATP => AMP. ATP + H2O <=> AMP + Diphosphate (R00087, EC 3.6.1.9). Catalysed by nucleoside triphosphate diphosphatase: mazG (Ami3637_02210).
- ATP => dATP. ATP + Formate <=> dATP + CO2 + H2O (R11634, EC 1.1.98.6). Catalysed by ribonucleoside-triphosphate reductase (formate): Ami3637_16845.
- Guanine => GMP. GMP + Diphosphate <=> Guanine + 5-Phospho-alpha-D-ribose 1-diphosphate (R01229, EC 2.4.2.22, 2.4.2.8). Catalysed by hypoxanthine phosphoribosyltransferase: hpt; xanthine phosphoribosyltransferase: Ami3637_05500.
- dGTP => dGMP. dGTP + H2O <=> dGMP + Diphosphate (R01855, EC 3.6.1.-). Catalysed by XTP/dITP diphosphohydrolase: Ami3637_05900.
- dGMP <=> Deoxyguanosine. dGMP + H2O <=> Deoxyguanosine + Orthophosphate (R01968, EC 3.1.3.5). Catalysed by 5'/3'-nucleotidase: surE.
- dGMP <=> dGDP. ATP + dGMP <=> ADP + dGDP (R02090, EC 2.7.4.8). Catalysed by guanylate kinase: Ami3637_13275.
- N6-Succino-2-amino-2'-deoxyadenylate => dZMP. N6-Succino-2-amino-2'-deoxyadenylate <=> dZMP + Fumarate (R12851, EC 4.3.2.2). Catalysed by adenylosuccinate lyase: Ami3637_06795.
- dZMP => dZDP. dZMP + ATP <=> dZDP + ADP (R12852, EC 2.7.4.8). Catalysed by guanylate kinase: Ami3637_13275.
- dZDP => dZTP. dZDP + ATP <=> dZTP + ADP (R12853, EC 2.7.4.6). Catalysed by nucleoside-diphosphate kinase: Ami3637_04080.
- Deoxyguanosine <=> Guanine. Deoxyguanosine + Orthophosphate <=> Guanine + 2-Deoxy-D-ribose 1-phosphate (R01969, EC 2.4.2.1). Catalysed by purine-nucleoside phosphorylase: deoD.
- dGTP => Deoxyguanosine. dGTP + H2O <=> Deoxyguanosine + Triphosphate (R01856, EC 3.1.5.1). Catalysed by dGTPase: Ami3637_15865.
- GTP => GMP. GTP + H2O <=> GMP + Diphosphate (R00426, EC 3.6.1.9). Catalysed by nucleoside triphosphate diphosphatase: mazG.
- GTP => Guanosine 3'-diphosphate 5'-triphosphate. ATP + GTP <=> AMP + Guanosine 3'-diphosphate 5'-triphosphate (R00429, EC 2.7.6.5). Catalysed by GTP diphosphokinase / guanosine-3',5'-bis(diphosphate) 3'-diphosphatase: Ami3637_16025; GTP pyrophosphokinase: Ami3637_08135.
- Guanosine 3',5'-bis(diphosphate) <=> GDP. Guanosine 3',5'-bis(diphosphate) + H2O <=> GDP + Diphosphate (R00336, EC 3.1.7.2). Catalysed by GTP diphosphokinase / guanosine-3',5'-bis(diphosphate) 3'-diphosphatase: Ami3637_16025.
- GTP => dGTP. GTP + Formate <=> dGTP + CO2 + H2O (R11633, EC 1.1.98.6). Catalysed by ribonucleoside-triphosphate reductase (formate): Ami3637_16845.
- IDP <=> ITP. ATP + IDP <=> ADP + ITP (R00722, EC 2.7.4.6). Catalysed by nucleoside-diphosphate kinase: Ami3637_04080.
- ITP => IMP. ITP + H2O <=> IMP + Diphosphate (R00720, EC 3.6.1.66). Catalysed by XTP/dITP diphosphohydrolase: Ami3637_05900; nucleoside triphosphate diphosphatase: mazG.
- ADP-ribose => D-Ribose 5-phosphate. ADP-ribose + H2O <=> AMP + D-Ribose 5-phosphate (R01054, EC 3.6.1.13, 3.6.1.-). Catalysed by ADP-ribose diphosphatase: Ami3637_03280.
- alpha-D-Ribose 1-phosphate <=> D-Ribose 5-phosphate (R01057, EC 5.4.2.2, 5.4.2.7). Catalysed by phosphoglucomutase: Ami3637_06575; phosphopentomutase: Ami3637_14140.
- XTP => Xanthosine 5'-phosphate. XTP + H2O <=> Xanthosine 5'-phosphate + Diphosphate (R02720, EC 3.6.1.66). Catalysed by XTP/dITP diphosphohydrolase: Ami3637_05900.
- dIDP <=> dITP. ATP + dIDP <=> ADP + dITP (R03530, EC 2.7.4.6). Catalysed by nucleoside-diphosphate kinase: Ami3637_04080.
- dITP => 2'-Deoxyinosine 5'-phosphate. dITP + H2O <=> 2'-Deoxyinosine 5'-phosphate + Diphosphate (R03531, EC 3.6.1.66). Catalysed by XTP/dITP diphosphohydrolase: Ami3637_05900.
- 3'-AMP => Adenosine. 3'-AMP + H2O <=> Adenosine + Orthophosphate (R01562, EC 3.1.3.6). Catalysed by 5'/3'-nucleotidase: surE.
- Guanosine 3'-phosphate => Guanosine. Guanosine 3'-phosphate + H2O <=> Guanosine + Orthophosphate (R02148, EC 3.1.3.6). Catalysed by 5'/3'-nucleotidase: surE.

Modules complete in this genome
- Guanine ribonucleotide biosynthesis, IMP => GDP,GTP (M00050)
- PRPP biosynthesis, ribose-5P => PRPP (M00005)
